Cholesterol metabolism in Zalophus californianus

Class: Steroid metabolism. Proteins placed by automatic annotation (unreviewed entries).

Member: ferredoxin--NAD(P)(+) reductase (naphthalene dioxygenase ferredoxin-specific) (EC 1.18.1.7); ferredoxin--NADP(+) reductase (EC 1.18.1.2); adrenodoxin-NADP(+) reductase (EC 1.18.1.6). Genes: FDXR (A0A6J2B1S4)
  2 reduced [2Fe-2S]-[ferredoxin] + NADP(+) + H(+) = 2 oxidized [2Fe-2S]-[ferredoxin] + NADPH [RHEA:20125]
  2 reduced [adrenodoxin] + NADP(+) + H(+) = 2 oxidized [adrenodoxin] + NADPH [RHEA:42312]
Member: cholesterol monooxygenase (side-chain-cleaving) (EC 1.14.15.6). Genes: LOC113909555 (A0A6J2B6P2)
  2 reduced [adrenodoxin] + cholesterol + O2 + 2 H(+) = (22R)-hydroxycholesterol + 2 oxidized [adrenodoxin] + H2O [RHEA:34335]
  6 reduced [adrenodoxin] + cholesterol + 3 O2 + 6 H(+) = 4-methylpentanal + pregnenolone + 6 oxidized [adrenodoxin] + 4 H2O [RHEA:35739]
  (20R,22R)-20,22-dihydroxycholesterol + 2 reduced [adrenodoxin] + O2 + 2 H(+) = 4-methylpentanal + pregnenolone + 2 oxidized [adrenodoxin] + 2 H2O [RHEA:34343]
Member: cholesterol monooxygenase (side-chain-cleaving) (EC 1.14.15.6). Genes: LOC113909555 (A0A6J2B8U6)
  (20R,22R)-20,22-dihydroxycholesterol + 2 reduced [adrenodoxin] + O2 + 2 H(+) = 4-methylpentanal + pregnenolone + 2 oxidized [adrenodoxin] + 2 H2O [RHEA:34343]
  2 reduced [adrenodoxin] + cholesterol + O2 + 2 H(+) = (22R)-hydroxycholesterol + 2 oxidized [adrenodoxin] + H2O [RHEA:34335]
  6 reduced [adrenodoxin] + cholesterol + 3 O2 + 6 H(+) = 4-methylpentanal + pregnenolone + 6 oxidized [adrenodoxin] + 4 H2O [RHEA:35739]
Member. Genes: STAR (A0A6J2DD81)
  cholesterol(in) = cholesterol(out) [RHEA:39747]
Member: adrenodoxin-NADP(+) reductase (EC 1.18.1.6); ferredoxin--NAD(P)(+) reductase (naphthalene dioxygenase ferredoxin-specific) (EC 1.18.1.7); ferredoxin--NADP(+) reductase (EC 1.18.1.2). Genes: FDXR (A0A6J2AZB6)
  2 reduced [adrenodoxin] + NADP(+) + H(+) = 2 oxidized [adrenodoxin] + NADPH [RHEA:42312]
  2 reduced [2Fe-2S]-[ferredoxin] + NADP(+) + H(+) = 2 oxidized [2Fe-2S]-[ferredoxin] + NADPH [RHEA:20125]
Member: glucosylceramidase (EC 3.2.1.45); galactosylceramidase (EC 3.2.1.46). Genes: GBA (A0A6J2EET3)
  beta-D-glucosyl-N-(9Z-octadecenoyl)-sphing-4E-enine + cholesterol = N-(9Z-octadecenoyl)-sphing-4-enine + cholesteryl 3-beta-D-glucoside [RHEA:58324]
  a beta-D-glucosyl-(1<->1')-N-acylsphing-4-enine + H2O = an N-acylsphing-4-enine + D-glucose [RHEA:13269]
  a beta-D-galactosyl-(1<->1')-N-acylsphing-4-enine + cholesterol = cholesteryl 3-beta-D-galactoside + an N-acylsphing-4-enine [RHEA:70235]
  1-(beta-D-galactosyl)-N-dodecanoylsphing-4-enine + cholesterol = cholesteryl 3-beta-D-galactoside + N-dodecanoylsphing-4-enine [RHEA:70255]
  cholesteryl 3-beta-D-glucoside + H2O = cholesterol + D-glucose [RHEA:11956]
  a beta-D-glucosyl-(1<->1')-N-acylsphing-4-enine + cholesterol = cholesteryl 3-beta-D-glucoside + an N-acylsphing-4-enine [RHEA:58264]
  a beta-D-galactosyl-(1<->1')-N-acylsphing-4-enine + H2O = D-galactose + an N-acylsphing-4-enine [RHEA:14297]
  beta-D-glucosyl-N-octanoylsphing-4E-enine + cholesterol = N-octanoylsphing-4-enine + cholesteryl 3-beta-D-glucoside [RHEA:70303]
  beta-D-glucosyl-(1<->1')-N-(15Z-tetracosenoyl)-sphing-4-enine + cholesterol = N-(15Z-tetracosenoyl)-sphing-4-enine + cholesteryl 3-beta-D-glucoside [RHEA:70315]
  a beta-D-xylosyl-(1<->1')-N-acylsphing-4-enine + cholesterol = cholesteryl 3-beta-D-xyloside + an N-acylsphing-4-enine [RHEA:70239]
  beta-D-glucosyl-N-dodecanoylsphing-4-enine + cholesterol = N-dodecanoylsphing-4-enine + cholesteryl 3-beta-D-glucoside [RHEA:70307]
  beta-D-xylosyl-(1<->1')-N-(9Z-octadecenoyl)-sphing-4-enine + cholesterol = cholesteryl 3-beta-D-xyloside + N-(9Z-octadecenoyl)-sphing-4-enine [RHEA:70251]
  beta-D-glucosyl-(1<->1)-N-octadecanoylsphing-4-enine + cholesterol = cholesteryl 3-beta-D-glucoside + N-octadecanoylsphing-4-enine [RHEA:70311]
Member: glucosylceramidase (EC 3.2.1.45); galactosylceramidase (EC 3.2.1.46). Genes: GBA (A0A6J2EKM6)
  beta-D-glucosyl-N-(9Z-octadecenoyl)-sphing-4E-enine + cholesterol = N-(9Z-octadecenoyl)-sphing-4-enine + cholesteryl 3-beta-D-glucoside [RHEA:58324]
  a beta-D-glucosyl-(1<->1')-N-acylsphing-4-enine + cholesterol = cholesteryl 3-beta-D-glucoside + an N-acylsphing-4-enine [RHEA:58264]
  a beta-D-glucosyl-(1<->1')-N-acylsphing-4-enine + H2O = an N-acylsphing-4-enine + D-glucose [RHEA:13269]
  a beta-D-galactosyl-(1<->1')-N-acylsphing-4-enine + H2O = D-galactose + an N-acylsphing-4-enine [RHEA:14297]
  cholesteryl 3-beta-D-glucoside + H2O = cholesterol + D-glucose [RHEA:11956]
  1-(beta-D-galactosyl)-N-dodecanoylsphing-4-enine + cholesterol = cholesteryl 3-beta-D-galactoside + N-dodecanoylsphing-4-enine [RHEA:70255]
  a beta-D-galactosyl-(1<->1')-N-acylsphing-4-enine + cholesterol = cholesteryl 3-beta-D-galactoside + an N-acylsphing-4-enine [RHEA:70235]
  beta-D-glucosyl-(1<->1)-N-octadecanoylsphing-4-enine + cholesterol = cholesteryl 3-beta-D-glucoside + N-octadecanoylsphing-4-enine [RHEA:70311]
  a beta-D-xylosyl-(1<->1')-N-acylsphing-4-enine + cholesterol = cholesteryl 3-beta-D-xyloside + an N-acylsphing-4-enine [RHEA:70239]
  beta-D-xylosyl-(1<->1')-N-(9Z-octadecenoyl)-sphing-4-enine + cholesterol = cholesteryl 3-beta-D-xyloside + N-(9Z-octadecenoyl)-sphing-4-enine [RHEA:70251]
  beta-D-glucosyl-N-dodecanoylsphing-4-enine + cholesterol = N-dodecanoylsphing-4-enine + cholesteryl 3-beta-D-glucoside [RHEA:70307]
  beta-D-glucosyl-N-octanoylsphing-4E-enine + cholesterol = N-octanoylsphing-4-enine + cholesteryl 3-beta-D-glucoside [RHEA:70303]
  beta-D-glucosyl-(1<->1')-N-(15Z-tetracosenoyl)-sphing-4-enine + cholesterol = N-(15Z-tetracosenoyl)-sphing-4-enine + cholesteryl 3-beta-D-glucoside [RHEA:70315]
